RNA biosynthesis > DNA-dependent RNA polymerase (Pol) complexes > Pol I-V shared regulatory components
Cardamine hirsuta, MapMan bin assignment (PLAZA 5.0)

Identifier: 15.1.6
Parent bin: RNA biosynthesis > DNA-dependent RNA polymerase (Pol) complexes
Child terms with annotated genes: RNA biosynthesis > DNA-dependent RNA polymerase (Pol) complexes > Pol I-V shared regulatory components > subunit 3 (1); RNA biosynthesis > DNA-dependent RNA polymerase (Pol) complexes > Pol I-V shared regulatory components > subunit 12 (2); RNA biosynthesis > DNA-dependent RNA polymerase (Pol) complexes > Pol I-V shared regulatory components > subunit 4 (2); RNA biosynthesis > DNA-dependent RNA polymerase (Pol) complexes > Pol I-V shared regulatory components > subunit 5 (6); RNA biosynthesis > DNA-dependent RNA polymerase (Pol) complexes > Pol I-V shared regulatory components > subunit 6 (1); RNA biosynthesis > DNA-dependent RNA polymerase (Pol) complexes > Pol I-V shared regulatory components > subunit 7 (5); RNA biosynthesis > DNA-dependent RNA polymerase (Pol) complexes > Pol I-V shared regulatory components > subunit 8 (1); RNA biosynthesis > DNA-dependent RNA polymerase (Pol) complexes > Pol I-V shared regulatory components > subunit 9 (2); RNA biosynthesis > DNA-dependent RNA polymerase (Pol) complexes > Pol I-V shared regulatory components > subunit 10 (2); RNA biosynthesis > DNA-dependent RNA polymerase (Pol) complexes > Pol I-V shared regulatory components > subunit 11 (2)

RNA biosynthesis > DNA-dependent RNA polymerase (Pol) complexes > Pol I-V shared regulatory components > subunit 3 (1):
- CARHR105780

RNA biosynthesis > DNA-dependent RNA polymerase (Pol) complexes > Pol I-V shared regulatory components > subunit 12 (2):
- CARHR043990
- CARHR213360

RNA biosynthesis > DNA-dependent RNA polymerase (Pol) complexes > Pol I-V shared regulatory components > subunit 4 (2):
- CARHR203410
- CARHR290530

RNA biosynthesis > DNA-dependent RNA polymerase (Pol) complexes > Pol I-V shared regulatory components > subunit 5 (6):
CARHR098220 CARHR136440 CARHR136450 CARHR164390 CARHR167280 CARHR271770

RNA biosynthesis > DNA-dependent RNA polymerase (Pol) complexes > Pol I-V shared regulatory components > subunit 6 (1):
- CARHR264880

RNA biosynthesis > DNA-dependent RNA polymerase (Pol) complexes > Pol I-V shared regulatory components > subunit 7 (5):
- CARHR098840
- CARHR098850
- CARHR220740
- CARHR221020
- CARHR285370

RNA biosynthesis > DNA-dependent RNA polymerase (Pol) complexes > Pol I-V shared regulatory components > subunit 8 (1):
- CARHR044620

RNA biosynthesis > DNA-dependent RNA polymerase (Pol) complexes > Pol I-V shared regulatory components > subunit 9 (2):
CARHR222650, CARHR092230

RNA biosynthesis > DNA-dependent RNA polymerase (Pol) complexes > Pol I-V shared regulatory components > subunit 10 (2):
- CARHR255430
- CARHR011740

RNA biosynthesis > DNA-dependent RNA polymerase (Pol) complexes > Pol I-V shared regulatory components > subunit 11 (2):
- CARHR161800
- CARHR122880
